Worm-GEM: Steroid metabolism
Organism: Caenorhabditis elegans
40 reactions and 48 genes.

reaction | equation | compartment | EC | gene rule | PMID
MAR01820: UDP-Glucuronosyltransferase 1-10 Precursor, Microsomal | bilirubin + UDP-glucuronate ⇌ bilirubin-monoglucuronoside + UDP | endoplasmic reticulum | 2.4.1.17 | ugt-61 | 7945246
MAR01920: Cholesterol-sulfate sulfohydrolase | cholesterol-sulfate + H2O → cholesterol + H+ + sulfate | cytosol | 3.1.6.2 | sul-2 | 1606923, 10049998
MAR01924: StAR related lipid transfer domain containing (cholesterol) | cholesterol + STAR → cholesterol-STAR | cytosol | - | strt-7 [C06H2.2] or gei-1 or strl-1 or K02D3.2 or strt-10 [T28D6.7] | 15897605
MAR01926: cholesterol-STAR to cholesterol conversion | cholesterol-STAR → cholesterol + STAR | mitochondria | - | - | 16973755
MAR01931: aldose reductase (isocaproic-aldehyde) | H+ + isocaproic-aldehyde + NADPH → 4-methylpentan-1-ol + NADP+ | cytosol | 1.1.1.21 | Y39G8B.1 | 8645003
MAR02725: Steryl-Sulfatase | 17alpha-hydroxypregnenolone sulfate + H2O ⇌ 17alpha-hydroxypregnenolone + H+ + sulfate | Golgi apparatus | 3.1.6.2 | sul-2 | 10049998, 1606923
MAR02747: Steryl-Sulfatase | cholesterol-sulfate + H2O ⇌ cholesterol + H+ + sulfate | Golgi apparatus | 3.1.6.2 | sul-2 | 10049998, 1606923
MAR02756: Steryl-Sulfatase | H2O + pregnenolone sulfate ⇌ H+ + pregnenolone + sulfate | Golgi apparatus | 3.1.6.2 | sul-2 | 10049998, 1606923
MAR02728: Steryl-Sulfatase | 17alpha-hydroxypregnenolone sulfate + H2O ⇌ 17alpha-hydroxypregnenolone + H+ + sulfate | lysosome | 3.1.6.2 | sul-2 | 10049998, 1606923
MAR02749: Steryl-Sulfatase | cholesterol-sulfate + H2O ⇌ cholesterol + H+ + sulfate | lysosome | 3.1.6.2 | sul-2 | 10049998, 1606923
MAR02763: Steryl-Sulfatase | H2O + pregnenolone sulfate ⇌ H+ + pregnenolone + sulfate | lysosome | 3.1.6.2 | sul-2 | 10049998, 1606923
MAR02743: Steryl-Sulfatase | 17alpha-hydroxypregnenolone sulfate + H2O ⇌ 17alpha-hydroxypregnenolone + H+ + sulfate | endoplasmic reticulum | 3.1.6.2 | sul-2 | 10049998, 1606923
MAR04766: UDPglucuronate beta-D-glucuronosyltransferase(acceptor-unspecific) | bilirubin + 2 UDP-glucuronate → bilirubin-bisglucuronoside + 2 UDP | endoplasmic reticulum | 2.4.1.17 | ugt-61 or ugt-12 or ugt-15 or ugt-18 or ugt-19 or ugt-2 or ugt-20 or ugt-21 or ugt-27 or ugt-28 or ugt-30 or ugt-33 or ugt-37 or ugt-40 or ugt-41 or ugt-42 or ugt-67 or ugt-9 | 10575553, 12920162, 16399341
MAR07945: Estrone 3-sulfate sulfohydrolase | estrone 3-sulfate + H2O → estrone + H+ + sulfate | endoplasmic reticulum | 3.1.6.2 | sul-2 | -
MAR02041: 17-beta-estradiol 17-dehydrogenase | estrone + H+ + NADPH ⇌ estradiol-17beta + NADP+ | endoplasmic reticulum | 1.1.1.62 | dhs-16 or dhs-20 or let-767 or stdh-1 or stdh-2 or stdh-3 or stdh-4 or dhs-25 | 19027824
MAR07648: UDPglucuronate beta-D-glucuronosyltransferase(acceptor-unspecific) | estradiol-17beta + UDP-glucuronate → estradiol-17beta 3-glucuronide + UDP | endoplasmic reticulum | 2.4.1.17 | ugt-61 or ugt-12 or ugt-15 or ugt-18 or ugt-19 or ugt-2 or ugt-20 or ugt-21 or ugt-27 or ugt-28 or ugt-30 or ugt-33 or ugt-37 or ugt-40 or ugt-41 or ugt-42 or ugt-67 or ugt-9 | -
MAR11368: ESTRr | estradiol-17beta + H+ + NADPH + O2 → estriol + H2O + NADP+ | endoplasmic reticulum | - | - | -
MAR07984: UDPglucuronate beta-D-glucuronosyltransferase(acceptor-unspecific) | estriol + UDP-glucuronate → 16-glucuronide-estriol + UDP | endoplasmic reticulum | 2.4.1.17 | ugt-61 | -
MAR07962: UDPglucuronate beta-D-glucuronosyltransferase(acceptor-unspecific) | estrone + UDP-glucuronate → estrone-glucuronide + UDP | endoplasmic reticulum | 2.4.1.17 | ugt-61 | -
MAR07968: Estradiol-17beta:NAD+ 17-oxidoreductase | estrone + H+ + NADH → estradiol-17beta + NAD+ | endoplasmic reticulum | 1.1.1.62, 1.1.1.64 | dhs-16 or dhs-20 or let-767 or stdh-1 or stdh-2 or stdh-3 or stdh-4 or dhs-25 | -
MAR07948: Pregnenolone-sulfate sulfohydrolase | H2O + pregnenolone sulfate → H+ + pregnenolone + sulfate | endoplasmic reticulum | 3.1.6.2 | sul-2 | -
MAR07950: Cholesterol-sulfate sulfohydrolase | cholesterol-sulfate + H2O → cholesterol + H+ + sulfate | endoplasmic reticulum | 3.1.6.2 | sul-2 | -
MAR07952: 3beta-Hydroxyandrost-5-en-17-one 3-sulfate sulfohydrolase | dehydroepiandrosterone sulfate + H2O → dehydroepiandrosterone + H+ + sulfate | endoplasmic reticulum | 3.1.6.2 | sul-2 | -
MAR07955: testosterone:NAD+ 17-oxidoreductase | 4-androstene-3,17-dione + H+ + NADH → NAD+ + testosterone | endoplasmic reticulum | 1.1.1.239 | dhs-16 or dhs-20 or dhs-25 | -
MAR07958: cytochrome P450 (testosterone) | H+ + NADPH + O2 + testosterone → 6beta-hydroxytestosterone + H2O + NADP+ | endoplasmic reticulum | 1.14.14.1 | cyp-13A1 or cyp-13A10 or cyp-13A11 or cyp-13A2 or cyp-13A3 or cyp-13A4 or cyp-13A5 or cyp-13A6 or cyp-13A7 or cyp-13A8 | -
MAR07959: 17beta-hydroxysteroid UDP-glucuronosyltransferase | testosterone + UDP-glucuronate → testosterone glucuronide + UDP | endoplasmic reticulum | 2.4.1.17 | ugt-61 | -
MAR07965: UDPglucuronate beta-D-glucuronosyltransferase(acceptor-unspecific) | androsterone + UDP-glucuronate → androsterone-glucuronide + UDP | endoplasmic reticulum | 2.4.1.17 | ugt-61 | -
MAR07974: sulfotransferase (5-alpha-dihydrotestosterone) | 5-alpha-dihydrotestosterone + PAPS → 5alpha-dihydrotestosterone-sulfate + H+ + PAP | cytosol | 2.8.2.14 | ssu-1 | -
MAR07978: sulfotransferase (PAPS) | PAPS + testosterone → H+ + PAP + testosterone sulfate | cytosol | 2.8.2.14 | ssu-1 | -
MAR07980: UDPglucuronate beta-D-glucuronosyltransferase(acceptor-unspecific) | etiocholanolone + UDP-glucuronate → etiocholan-3alpha-ol-17-one 3-glucuronide + UDP | endoplasmic reticulum | 2.4.1.17 | ugt-61 | -
MAR07987: glucuronosyltransferase (5-alpha-dihydrotestosterone) | 5-alpha-dihydrotestosterone + UDP-glucuronate → 5alpha-dihydrotestosterone-glucuronide + UDP | endoplasmic reticulum | 2.4.1.17 | ugt-61 | -
MAR09937: Hydroxylation of Androst-4-Ene-3, 17-Dione | 4-androstene-3,17-dione + H+ + NADPH + O2 → H2O + NADP+ + 19-Hydroxyandrost-4-Ene-3,17-Dione | cytosol | 1.14.14.1 | cyp-33A1 | 21962087
MAR10071: 5alpha-pregnan-20alpha-ol-3-one:NADP+ 20-oxidoreductase | NADP+ + 5alpha-Pregnan-20alpha-ol-3-one → 5alpha-pregnane-3,20-dione + H+ + NADPH | cytosol | 1.1.1.- | Y39G8B.1 | 6935192
MAR02002: 5alpha-pregnane-3,20-dione:NADP+ delta4-oxidoreductase | 5alpha-pregnane-3,20-dione + NADP+ ⇌ H+ + NADPH + progesterone | cytosol | 1.3.1.22 | srdf-3 [B0024.13] or srdf-2.1 [F19H6.4] or srdf-2.2 [F42F12.3] | -
MAR07976: 20alpha-Hydroxy-4-pregnen-3-one:NADP+ 20-oxidoreductase | H+ + NADPH + progesterone → 20alpha-hydroxy-4-pregnen-3-one + NADP+ | cytosol | 1.1.1.149 | Y39G8B.1 | -
MAR10066: 20alpha-Hydroxy-4-pregnen-3-one:NAD+ 20-oxidoreductase | 20alpha-hydroxy-4-pregnen-3-one + NAD+ → H+ + NADH + progesterone | cytosol | 1.1.1.149 | Y39G8B.1 | 11013348, 6935192, 10557352, 8172618
MAR02003: 3alpha-hydroxy-5alpha-pregnan-20-one:NADP+ 3-oxidoreductase (A-specific) | allopregnanolone + NADP+ ⇌ 5alpha-pregnane-3,20-dione + H+ + NADPH | cytosol | 1.1.1.213 | Y39G8B.1 | -
MAR02004: aldo-keto reductase (5alpha-pregnane-3,20-dione) | 5alpha-pregnane-3,20-dione + H+ + NADH ⇌ allopregnanolone + NAD+ | cytosol | 1.1.1.50 | Y39G8B.1 | 12416991
MAR10072: 17alpha,20alpha-Dihydroxypregn-4-en-3-one:NADP+ 20-oxidoreductase | NADP+ + 17alpha,20alpha-Dihydroxypregn-4-en-3-one → 17alpha-hydroxyprogesterone + H+ + NADPH | cytosol | 1.1.1.- | Y39G8B.1 | 6935192
MAR11369: ESTR2r | 16alpha-hydroxyestrone + H+ + NADH → estriol + NAD+ | endoplasmic reticulum | 6.2.1.2 | - | -

Genes: ugt-61, sul-2, strt-7, gei-1, strl-1, K02D3.2, strt-10, Y39G8B.1, srdf-3, srdf-2.1, srdf-2.2, dhs-16, dhs-20, let-767, stdh-1, stdh-2, stdh-3, stdh-4, dhs-25, ugt-12, ugt-15, ugt-18, ugt-19, ugt-2, ugt-20, ugt-21, ugt-27, ugt-28, ugt-30, ugt-33, ugt-37, ugt-40, ugt-41, ugt-42, ugt-67, ugt-9, cyp-13A1, cyp-13A10, cyp-13A11, cyp-13A2, cyp-13A3, cyp-13A4, cyp-13A5, cyp-13A6, cyp-13A7, cyp-13A8, ssu-1, cyp-33A1